# Pentose phosphate pathway - Pectobacterium cacticida
KEGG pathway pcac00030
Organism: Pectobacterium cacticida (Prokaryotes > Bacteria > Enterobacteria > Pectobacterium)
Genes are placed on KEGG's reference pathway by orthology. The organism may not use every step.
Class: Metabolism > Carbohydrate metabolism

The pentose phosphate pathway is a process of glucose turnover that produces NADPH as reducing equivalents and pentoses as essential parts of nucleotides. There are two different phases in the pathway. One is irreversible oxidative phase in which glucose-6P is converted to ribulose-5P by oxidative decarboxylation, and NADPH is generated. The other is reversible non-oxidative phase in which phosphorylated sugars are interconverted to generate xylulose-5P, ribulose-5P, and ribose-5P. Phosphoribosyl pyrophosphate (PRPP) formed from ribose-5P is an activated compound used in the biosynthesis of histidine and purine/pyrimidine nucleotides. This pathway map also shows the Entner-Doudoroff pathway where 6-P-gluconate is dehydrated and then cleaved into pyruvate and glyceraldehyde-3P.

Pentose phosphate pathway (Pentose phosphate cycle) (module M00004, complete in this genome):
Step 1: beta-D-Glucose 6-phosphate => D-Glucono-1,5-lactone 6-phosphate. beta-D-Glucose 6-phosphate + NADP+ <=> D-Glucono-1,5-lactone 6-phosphate + NADPH + H+ (R02736, EC 1.1.1.363, 1.1.1.49). Catalysed by glucose-6-phosphate 1-dehydrogenase: zwf (OI450_10370). Alternatively: beta-D-Glucose 6-phosphate + NAD+ <=> D-Glucono-1,5-lactone 6-phosphate + NADH + H+ (R10907, EC 1.1.1.363). Catalysed by glucose-6-phosphate 1-dehydrogenase: zwf.
Step 2: D-Glucono-1,5-lactone 6-phosphate => 6-Phospho-D-gluconate. D-Glucono-1,5-lactone 6-phosphate + H2O <=> 6-Phospho-D-gluconate (R02035, EC 3.1.1.31). Catalysed by 6-phosphogluconolactonase: OI450_00775, pgl (OI450_06360).
Step 3: 6-Phospho-D-gluconate => D-Ribulose 5-phosphate. 6-Phospho-D-gluconate + NADP+ <=> D-Ribulose 5-phosphate + CO2 + NADPH + H+ (R01528, EC 1.1.1.44). Catalysed by 6-phosphogluconate dehydrogenase: gndA (OI450_06530). Alternatively: 6-Phospho-D-gluconate + NAD+ <=> D-Ribulose 5-phosphate + CO2 + NADH + H+ (R10221, EC 1.1.1.343). Catalysed by 6-phosphogluconate dehydrogenase: gndA.
Step 4: D-Ribulose 5-phosphate <=> D-Xylulose 5-phosphate (R01529, EC 5.1.3.1). Catalysed by ribulose-phosphate 3-epimerase: rpe (OI450_16920).
Step 5: From the product of step 3: D-Ribulose 5-phosphate <=> D-Ribose 5-phosphate. D-Ribose 5-phosphate <=> D-Ribulose 5-phosphate (R01056, EC 5.3.1.6). Catalysed by ribose 5-phosphate isomerase A: rpiA (OI450_15400).
Step 6: D-Ribose 5-phosphate + D-Xylulose 5-phosphate <=> Sedoheptulose 7-phosphate + D-Glyceraldehyde 3-phosphate. Sedoheptulose 7-phosphate + D-Glyceraldehyde 3-phosphate <=> D-Ribose 5-phosphate + D-Xylulose 5-phosphate (R01641, EC 2.2.1.1). Catalysed by transketolase: OI450_10805, OI450_10810, tkt (OI450_15440).
Step 7: Sedoheptulose 7-phosphate + D-Glyceraldehyde 3-phosphate <=> D-Erythrose 4-phosphate + D-Fructose 6-phosphate (R08575, EC 2.2.1.2). Catalysed by transaldolase: tal (OI450_15310).
Step 8: D-Erythrose 4-phosphate + D-Xylulose 5-phosphate <=> D-Fructose 6-phosphate + D-Glyceraldehyde 3-phosphate. D-Fructose 6-phosphate + D-Glyceraldehyde 3-phosphate <=> D-Erythrose 4-phosphate + D-Xylulose 5-phosphate (R01067, EC 2.2.1.1). Catalysed by transketolase: OI450_10805, OI450_10810, tkt.
Step 9: D-Fructose 6-phosphate <=> alpha-D-Glucose 6-phosphate. alpha-D-Glucose 6-phosphate <=> D-Fructose 6-phosphate (R13199, EC 5.3.1.9). Catalysed by glucose-6-phosphate isomerase: pgi (OI450_16545).
Step 10: alpha-D-Glucose 6-phosphate <=> beta-D-Glucose 6-phosphate (R02739, EC 5.3.1.9). Catalysed by glucose-6-phosphate isomerase: pgi.

Formaldehyde assimilation, ribulose monophosphate pathway (module M00345, partly present):
Step 1: D-Ribulose 5-phosphate + Formaldehyde <=> D-arabino-Hex-3-ulose 6-phosphate. Reaction R05338. No gene is listed for this step.
Step 2: D-arabino-Hex-3-ulose 6-phosphate <=> D-Fructose 6-phosphate. Reaction R05339. No gene is listed for this step.
Step 3: D-Fructose 6-phosphate => D-Fructose 1,6-bisphosphate. ATP + D-Fructose 6-phosphate <=> ADP + D-Fructose 1,6-bisphosphate (R00756, EC 2.7.1.11). Catalysed by 6-phosphofructokinase 1: pfkA (OI450_17660).
Step 4: D-Fructose 1,6-bisphosphate <=> D-Glyceraldehyde 3-phosphate. D-Fructose 1,6-bisphosphate <=> Glycerone phosphate + D-Glyceraldehyde 3-phosphate (R01068, EC 4.1.2.13). Catalysed by fructose-bisphosphate aldolase, class II: fbaA (OI450_15425).

Further reactions:
2-Dehydro-3-deoxy-6-phospho-D-gluconate <=> D-Glyceraldehyde 3-phosphate + Pyruvate (R05605, EC 4.1.2.14). Catalysed by 2-dehydro-3-deoxyphosphogluconate aldolase / (4S)-4-hydroxy-2-oxoglutarate aldolase: OI450_10365.
D-Ribose 5-phosphate <=> 5-Phospho-alpha-D-ribose 1-diphosphate. ATP + D-Ribose 5-phosphate <=> AMP + 5-Phospho-alpha-D-ribose 1-diphosphate (R01049, EC 2.7.6.1). Catalysed by ribose-phosphate pyrophosphokinase: prs (OI450_09295).
2-Dehydro-3-deoxy-D-gluconate => 2-Dehydro-3-deoxy-6-phospho-D-gluconate. ATP + 2-Dehydro-3-deoxy-D-gluconate <=> ADP + 2-Dehydro-3-deoxy-6-phospho-D-gluconate (R01541, EC 2.7.1.45). Catalysed by 2-dehydro-3-deoxygluconokinase: OI450_00410, OI450_11555.
D-Fructose 1,6-bisphosphate => D-Fructose 6-phosphate. D-Fructose 1,6-bisphosphate + H2O <=> D-Fructose 6-phosphate + Orthophosphate (R00762, EC 3.1.3.11). Catalysed by fructose-1,6-bisphosphatase II: glpX (OI450_17755); fructose-1,6-bisphosphatase I: fbp (OI450_15500).
alpha-D-Glucose 6-phosphate <=> beta-D-Fructose 6-phosphate (R02740, EC 5.3.1.9). Catalysed by glucose-6-phosphate isomerase: pgi.
D-Gluconic acid => 6-Phospho-D-gluconate. ATP + D-Gluconic acid <=> ADP + 6-Phospho-D-gluconate (R01737, EC 2.7.1.12). Catalysed by gluconokinase: OI450_17375.
D-Ribose <=> D-Ribose 5-phosphate. ATP + D-Ribose <=> ADP + D-Ribose 5-phosphate (R01051, EC 2.7.1.15). Catalysed by ribokinase: rbsK (OI450_18310).
alpha-D-Ribose 1-phosphate <=> D-Ribose 5-phosphate (R01057, EC 5.4.2.2, 5.4.2.7). Catalysed by phosphoglucomutase: pgm (OI450_12475); phosphopentomutase: deoB (OI450_03410).
2-Deoxy-D-ribose 1-phosphate <=> 2-Deoxy-D-ribose 5-phosphate (R02749, EC 5.4.2.7). Catalysed by phosphopentomutase: deoB.
2-Deoxy-D-ribose 5-phosphate <=> D-Glyceraldehyde 3-phosphate. 2-Deoxy-D-ribose 5-phosphate <=> D-Glyceraldehyde 3-phosphate + Acetaldehyde (R01066, EC 4.1.2.4). Catalysed by deoxyribose-phosphate aldolase: deoC (OI450_07295).
Deoxyribose <=> 2-Deoxy-D-ribose 5-phosphate. 2-Deoxy-D-ribose 5-phosphate + ADP <=> Deoxyribose + ATP (R02750, EC 2.7.1.15). Catalysed by ribokinase: rbsK.
D-Ribose 1,5-bisphosphate => 5-Phospho-alpha-D-ribose 1-diphosphate. D-Ribose 1,5-bisphosphate + ATP <=> 5-Phospho-alpha-D-ribose 1-diphosphate + ADP (R06836, EC 2.7.4.23). Catalysed by ribose 1,5-bisphosphokinase: phnN (OI450_03745).

Modules complete in this genome:
Glucuronate degradation, glucuronate => pyruvate + glyceraldehyde-3P (M00061)
Pentose phosphate pathway (Pentose phosphate cycle) (M00004)
PRPP biosynthesis, ribose-5P => PRPP (M00005)
Pentose phosphate pathway, oxidative phase, glucose-6P => ribulose-5P (M00006)
Pentose phosphate pathway, non-oxidative phase, fructose-6P => ribose-5P (M00007)
Galacturonate degradation, bacteria, galacturonate => pyruvate + glyceraldehyde-3P (M00631)
